One subsystem of EMBL GEMs Listeria rocourtiae FSL F6 920, a genome-scale metabolic model of Listeria rocourtiae FSL F6 920: 5 reactions and 1 gene.
The model file names no subsystems; reactions are grouped by the subsystem or pathway that their identifiers have in BiGG, VMH, KEGG or MetaCyc, so a group may be only a fragment of its pathway.

reaction | equation | compartment | EC | gene rule | PMID
Dehydroshikimate dehydratase | 3-Dehydroshikimate → H2O + 3,4-Dihydroxybenzoate | cytosol | 4.2.1.118 | - | -
Protocatechuate 3 4 dioxygenase | O2 + 3,4-Dihydroxybenzoate → 2 H+ + Cis,cis-Butadiene-1,2,4-tricarboxylate | cytosol | 1.13.11.3 | - | -
MUCCY kt | H+ + Cis,cis-Butadiene-1,2,4-tricarboxylate → 4-Carboxymuconolactone | cytosol | 5.5.1.2 | - | -
4CMLCL kt | H+ + 4-Carboxymuconolactone → CO2 + 5-Oxo-4,5-dihydrofuran-2-acetate | cytosol | 4.1.1.44 | - | -
3-oxoadipate enol-lactone hydrolase | H2O + 5-Oxo-4,5-dihydrofuran-2-acetate → H+ + 3-Oxoadipate | cytosol | 3.1.1.24 | WP_036069630.1 | -

Subsystem: Aromatic Compounds Degradation, B Ketoadipate pathway